Organism: Brassica oleracea
Source: MapMan bin assignment (PLAZA 5.0)

Genes assigned to this bin (1):
- BolC5t31685H

MapMan bin: Coenzyme metabolism > phylloquinone biosynthesis > 2-succinylbenzoate:CoA ligase (MenE)
Identifier: 7.14.4
Parent bin: Coenzyme metabolism > phylloquinone biosynthesis
